Organism: Setaria viridis
Source: MapMan bin assignment (PLAZA 5.0)

Cytosolic (3):
- LOC117837154 (glutamine synthetase cytosolic isozyme 1-1)
- LOC117838069 (glutamine synthetase cytosolic isozyme 1-3)
- LOC117840799 (glutamine synthetase root isozyme 5)

Plastidial (1):
- LOC117850814 (glutamine synthetase, chloroplastic)

MapMan bin: Nutrient uptake > nitrogen assimilation > ammonium assimilation > glutamine synthetase activities
Identifier: 25.1.4.1
Parent bin: Nutrient uptake > nitrogen assimilation > ammonium assimilation
Child terms with annotated genes: Nutrient uptake > nitrogen assimilation > ammonium assimilation > glutamine synthetase activities > cytosolic glutamine synthetase (GLN1) (3); Nutrient uptake > nitrogen assimilation > ammonium assimilation > glutamine synthetase activities > plastidial glutamine synthetase (GLN2) (1)
